Pathway: RNA degradation - Svornostia abyssi
KEGG pathway pbaj03018
Organism: Svornostia abyssi (Prokaryotes > Bacteria > Actinomycetota > Svornostia)
Genes are placed on KEGG's reference pathway by orthology. The organism may not use every step.
Class: Genetic Information Processing > Folding, sorting and degradation

The correct processing, quality control and turnover of cellular RNA molecules are critical to many aspects in the expression of genetic information. In eukaryotes, two major pathways of mRNA decay exist and both pathways are initiated by poly(A) shortening of the mRNA. In the 5' to 3' pathway, this is followed by decapping which then permits the 5' to 3' exonucleolytic degradation of transcripts. In the 3' to 5' pathway, the exosome, a large multisubunit complex, plays a key role. The exosome exists in archaeal cells, too. In bacteria, endoribonuclease E, a key enzyme involved in RNA decay and processing, organizes a protein complex called degradosome. RNase E or R interacts with the phosphate-dependent exoribonuclease polynucleotide phosphorylase, DEAD-box helicases, and additional factors in the RNA-degrading complex.

Genes:
- eno (LRS13_10170): phosphopyruvate hydratase [K01689; EC 4.2.1.11]
- LRS13_17500: polyribonucleotide nucleotidyltransferase [K00962; EC 2.7.7.8]
- LRS13_12345: RNB domain-containing ribonuclease [K12573; EC 3.1.13.1]
- LRS13_07355: DEAD/DEAH box helicase [K05592; EC 5.6.2.7]
- LRS13_16780: DEAD/DEAH box helicase [K05592; EC 5.6.2.7]
- LRS13_05645: RecQ family ATP-dependent DNA helicase [K03654; EC 5.6.2.4]
- LRS13_13260: RecQ family ATP-dependent DNA helicase [K03654; EC 5.6.2.4]
- LRS13_19560: RecQ family ATP-dependent DNA helicase [K03654; EC 5.6.2.4]
- rny (LRS13_17395): ribonuclease Y [K18682; EC 3.1.-.-]
- LRS13_17455: ribonuclease J [K12574; EC 3.1.-.-]
- dnaK (LRS13_05380): molecular chaperone DnaK [K04043]
- groL (LRS13_02065): chaperonin GroEL [K04077; EC 5.6.1.7]
- ppk1 (LRS13_12965): polyphosphate kinase 1 [K00937; EC 2.7.4.1]
- ppk2 (LRS13_10655): polyphosphate kinase 2 [K22468; EC 2.7.4.34]
